Organism: Pseudomonas mucidolens. Proteins placed by automatic annotation (unreviewed entries).

Sub-pathway: 4-amino-4-deoxy-alpha-L-arabinose undecaprenyl phosphate from UDP-4-deoxy-4-formamido-beta-L-arabinose and undecaprenyl phosphate
Step 1 of 2: undecaprenyl-phosphate 4-deoxy-4-formamido-L-arabinose transferase (EC 2.4.2.53). Genes: arnC (SAMN05216202_2021, A0A1H2MML1)
  UDP-4-deoxy-4-formamido-beta-L-arabinose + di-trans,octa-cis-undecaprenyl phosphate = 4-deoxy-4-formamido-alpha-L-arabinopyranosyl di-trans,octa-cis-undecaprenyl phosphate + UDP [RHEA:27722]
Step 2 of 2: 4-deoxy-4-formamido-L-arabinose-phosphoundecaprenol deformylase (EC 3.5.1.n3). Genes: arnD (SAMN05216202_2019, A0A1H2MN73)
  4-deoxy-4-formamido-alpha-L-arabinopyranosyl di-trans,octa-cis-undecaprenyl phosphate + H2O = 4-amino-4-deoxy-alpha-L-arabinopyranosyl di-trans,octa-cis-undecaprenyl phosphate + formate [RHEA:27734]

Pathway: 4-amino-4-deoxy-alpha-L-arabinose undecaprenyl phosphate biosynthesis (glycolipid biosynthesis) in Pseudomonas mucidolens.
